Porphyrin metabolism - Candidatus Thiothrix putei
KEGG pathway tput00860
Organism: Candidatus Thiothrix putei (Prokaryotes > Bacteria > other Gammaproteobacteria > Thiothrix)
Derived from the reference map by orthology, which does not show that the pathway is active here.
Only part of this genome's gene assignments is listed here.
Class: Metabolism > Metabolism of cofactors and vitamins

Porphyrins are a group of chemical compounds with the backbone ring structure consisting of four linked pyrrole units. Metal complexes of porphyrins, as well as those of corrinoids with the one-carbon shorter ring structure, play important biological roles. They include iron-containing heme, magnesium-containing chlorophyll, nickel-containing coenzyme F430 and cobalt-containing cobamide (such as vitamin B12 coenzyme) as shown in this map.

Heme biosynthesis, plants and bacteria, glutamate => heme (module M00121, complete in this genome)
Step 1: L-Glutamate => L-Glutamyl-tRNA(Glu). tRNA(Glu) + L-Glutamate + ATP <=> L-Glutamyl-tRNA(Glu) + Diphosphate + AMP (R05578, EC 6.1.1.17). Catalysed by glutamyl-tRNA synthetase: gltX (QJT81_10200).
Step 2: L-Glutamyl-tRNA(Glu) => (S)-4-Amino-5-oxopentanoate. L-Glutamyl-tRNA(Glu) + NADPH + H+ <=> (S)-4-Amino-5-oxopentanoate + tRNA(Glu) + NADP+ (R04109, EC 1.2.1.70). Catalysed by glutamyl-tRNA reductase: hemA (QJT81_14500).
Step 3: (S)-4-Amino-5-oxopentanoate => 5-Aminolevulinate. 5-Aminolevulinate <=> (S)-4-Amino-5-oxopentanoate (R02272, EC 5.4.3.8). Catalysed by glutamate-1-semialdehyde 2,1-aminomutase: hemL (QJT81_03405).
Step 4: 5-Aminolevulinate => Porphobilinogen. 2 5-Aminolevulinate <=> Porphobilinogen + 2 H2O (R00036, EC 4.2.1.24). Catalysed by porphobilinogen synthase: hemB (QJT81_15420).
Step 5: Porphobilinogen => Hydroxymethylbilane. 4 Porphobilinogen + H2O <=> Hydroxymethylbilane + 4 Ammonia (R00084, EC 2.5.1.61). Catalysed by hydroxymethylbilane synthase: hemC (QJT81_00795).
Step 6: Hydroxymethylbilane => Uroporphyrinogen III. Reaction R03165.
Step 7: Uroporphyrinogen III => Coproporphyrinogen III. Uroporphyrinogen III <=> Coproporphyrinogen III + 4 CO2 (R03197, EC 4.1.1.37). Catalysed by uroporphyrinogen decarboxylase: hemE (QJT81_05915).
Step 8: Coproporphyrinogen III => Protoporphyrinogen IX. Coproporphyrinogen III + Oxygen <=> Protoporphyrinogen IX + 2 CO2 + 2 H2O (R03220, EC 1.3.3.3). Catalysed by coproporphyrinogen III oxidase: hemF (QJT81_00340). Alternatively: Coproporphyrinogen III + 2 S-Adenosyl-L-methionine <=> Protoporphyrinogen IX + 2 CO2 + 2 L-Methionine + 2 5'-Deoxyadenosine (R06895, EC 1.3.98.3). Catalysed by oxygen-independent coproporphyrinogen III oxidase: hemN (QJT81_06525).
Step 9: Protoporphyrinogen IX => Protoporphyrin. Reaction R03222 or R09489 or R12605.
Step 10: Protoporphyrin => Heme. Protoporphyrin + Fe2+ <=> Heme + 2 H+ (R00310, EC 4.98.1.1). Catalysed by protoporphyrin/coproporphyrin ferrochelatase: hemH (QJT81_05470).

Cobalamin biosynthesis, cobyrinate a,c-diamide => cobalamin (module M00122, complete in this genome)
Step 1: Cob(II)yrinate a,c diamide => Adenosyl cobyrinate a,c diamide. 2 ATP + 2 Cob(II)yrinate a,c diamide + [Reduced NADPH---hemoprotein reductase] <=> 2 Triphosphate + 2 Adenosyl cobyrinate a,c diamide + [Oxidized NADPH---hemoprotein reductase] (R12184, EC 2.5.1.17). Catalysed by cob(I)alamin adenosyltransferase: cobO (QJT81_01035).
Step 2: Adenosyl cobyrinate a,c diamide => Adenosyl cobyrinate hexaamide. Reaction R05225.
Step 3: Adenosyl cobyrinate hexaamide => Adenosyl cobinamide. ATP + Adenosyl cobyrinate hexaamide + (R)-1-Aminopropan-2-ol <=> ADP + Orthophosphate + Adenosyl cobinamide (R07302, EC 6.3.1.10). Catalysed by cobalamin biosynthesis protein CobC: cobD (QJT81_03535); adenosylcobinamide-phosphate synthase: cbiB (QJT81_03540).
Step 4: Adenosyl cobinamide => Adenosyl cobinamide phosphate. Adenosyl cobinamide + ATP <=> Adenosyl cobinamide phosphate + ADP (R05221, EC 2.7.1.156). Catalysed by adenosylcobinamide kinase / adenosylcobinamide-phosphate guanylyltransferase: cobU (QJT81_01170), cobU (QJT81_03515). Alternatively: Adenosyl cobinamide + GTP <=> Adenosyl cobinamide phosphate + GDP (R06558, EC 2.7.1.156). Catalysed by adenosylcobinamide kinase / adenosylcobinamide-phosphate guanylyltransferase: cobU.
Alternative to steps 3-4: Adenosyl cobyrinate hexaamide => Adenosyl cobinamide phosphate. Adenosyl cobyrinate hexaamide + D-1-Aminopropan-2-ol O-phosphate + ATP <=> Adenosyl cobinamide phosphate + ADP + Orthophosphate (R06529, EC 6.3.1.10). Catalysed by cobalamin biosynthesis protein CobC: cobD; adenosylcobinamide-phosphate synthase: cbiB.
Step 5: Adenosyl cobinamide phosphate => Adenosine-GDP-cobinamide. Adenosyl cobinamide phosphate + GTP <=> Adenosine-GDP-cobinamide + Diphosphate (R05222, EC 2.7.7.62). Catalysed by adenosylcobinamide kinase / adenosylcobinamide-phosphate guanylyltransferase: cobU.
Step 6: New starting compound: Dimethylbenzimidazole => N1-(5-Phospho-alpha-D-ribosyl)-5,6-dimethylbenzimidazole. Nicotinate D-ribonucleotide + Dimethylbenzimidazole <=> Nicotinate + N1-(5-Phospho-alpha-D-ribosyl)-5,6-dimethylbenzimidazole + H+ (R04148, EC 2.4.2.21). Catalysed by nicotinate-nucleotide--dimethylbenzimidazole phosphoribosyltransferase: cobT (QJT81_01165), cobT (QJT81_03520).
Step 7: N1-(5-Phospho-alpha-D-ribosyl)-5,6-dimethylbenzimidazole => alpha-Ribazole. Reaction R04594.
Step 8: Adenosine-GDP-cobinamide + alpha-Ribazole => Cobamide coenzyme. Reaction R05223.

Siroheme biosynthesis, glutamyl-tRNA => siroheme (module M00846, partly present)
Step 1: L-Glutamyl-tRNA(Glu) => (S)-4-Amino-5-oxopentanoate. Reaction R04109 (hemA), as in step 2 of module M00121.
Step 2: (S)-4-Amino-5-oxopentanoate => 5-Aminolevulinate. Reaction R02272 (hemL), as in step 3 of module M00121.
Step 3: 5-Aminolevulinate => Porphobilinogen. Reaction R00036 (hemB), as in step 4 of module M00121.
Step 4: Porphobilinogen => Hydroxymethylbilane. Reaction R00084 (hemC), as in step 5 of module M00121.
Step 5: Hydroxymethylbilane => Uroporphyrinogen III. Reaction R03165.
Step 6: Uroporphyrinogen III => Precorrin 2. 2 S-Adenosyl-L-methionine + Uroporphyrinogen III <=> 2 S-Adenosyl-L-homocysteine + Precorrin 2 (R03194, EC 2.1.1.107). Catalysed by uroporphyrin-III C-methyltransferase / precorrin-2 dehydrogenase / sirohydrochlorin ferrochelatase: cysG (QJT81_16015).
Step 7: Precorrin 2 => Sirohydrochlorin. Precorrin 2 + NAD+ <=> Sirohydrochlorin + NADH + H+ (R03947, EC 1.3.1.76). Catalysed by uroporphyrin-III C-methyltransferase / precorrin-2 dehydrogenase / sirohydrochlorin ferrochelatase: cysG.
Step 8: Sirohydrochlorin => Siroheme. Siroheme + 2 H+ <=> Fe2+ + Sirohydrochlorin (R02864, EC 4.99.1.4). Catalysed by uroporphyrin-III C-methyltransferase / precorrin-2 dehydrogenase / sirohydrochlorin ferrochelatase: cysG.

Further reactions
Cobyrinate => Cob(II)yrinate a,c diamide. Cobyrinate + 2 L-Glutamine + 2 ATP + 2 H2O <=> Cob(II)yrinate a,c diamide + 2 L-Glutamate + 2 ADP + 2 Orthophosphate (R05815, EC 6.3.5.11). Catalysed by cobyrinic acid a,c-diamide synthase: cobB (QJT81_09695).
Hydrogenobyrinate => Hydrogenobyrinate a,c diamide. Hydrogenobyrinate + 2 L-Glutamine + 2 ATP + 2 H2O <=> Hydrogenobyrinate a,c diamide + 2 Orthophosphate + 2 L-Glutamate + 2 ADP (R05224, EC 6.3.5.9). Catalysed by cobyrinic acid a,c-diamide synthase: cobB.
Coproporphyrin III => Fe-coproporphyrin III. Fe-coproporphyrin III + 2 H+ <=> Coproporphyrin III + Fe2+ (R11329, EC 4.99.1.9). Catalysed by protoporphyrin/coproporphyrin ferrochelatase: hemH.
Cob(I)yrinate a,c diamide => Adenosyl cobyrinate a,c diamide. Cob(I)yrinate a,c diamide + ATP <=> Adenosyl cobyrinate a,c diamide + Triphosphate (R05220, EC 2.5.1.17). Catalysed by cob(I)alamin adenosyltransferase: cobO.
Uroporphyrinogen I => Coproporphyrinogen I. Uroporphyrinogen I <=> Coproporphyrinogen I + 4 CO2 (R04972, EC 4.1.1.37). Catalysed by uroporphyrinogen decarboxylase: hemE.
Heme => Heme O. Heme + H2O + trans,trans-Farnesyl diphosphate <=> Heme O + Diphosphate (R07411, EC 2.5.1.141). Catalysed by heme o synthase: cyoE (QJT81_04170).
Cob(I)alamin => Cobamide coenzyme. ATP + Cob(I)alamin <=> Triphosphate + Cobamide coenzyme (R01492, EC 2.5.1.17). Catalysed by cob(I)alamin adenosyltransferase: cobO.
Cobinamide => Adenosyl cobinamide. ATP + Cobinamide <=> Triphosphate + Adenosyl cobinamide (R07268, EC 2.5.1.17). Catalysed by cob(I)alamin adenosyltransferase: cobO.

Modules complete in this genome
Heme biosynthesis, plants and bacteria, glutamate => heme (M00121)
Cobalamin biosynthesis, cobyrinate a,c-diamide => cobalamin (M00122)
